# Naphthalene degradation - Gordonia otitidis
KEGG pathway goi00626
Organism: Gordonia otitidis (Prokaryotes > Bacteria > Actinomycetota > Gordonia)
The steps and any description are KEGG's general ones. This genome's genes are matched to them by orthology.
Class: Metabolism > Xenobiotics biodegradation and metabolism

## Reactions
* 1-Hydroxymethylnaphthalene => 1-Naphthaldehyde. 1-Hydroxymethylnaphthalene + NAD+ <=> 1-Naphthaldehyde + NADH + H+ (R06917, EC 1.1.1.1). Catalysed by S-(hydroxymethyl)glutathione dehydrogenase / alcohol dehydrogenase: LK459_05685, LK459_10235, LK459_12555, LK459_12630, LK459_12650, LK459_18870; alcohol dehydrogenase, propanol-preferring: adhP (LK459_04260), LK459_10270, LK459_16845.
* (2-Naphthyl)methanol => 2-Naphthaldehyde. (2-Naphthyl)methanol + NAD+ <=> 2-Naphthaldehyde + NADH + H+ (R06927, EC 1.1.1.1). Catalysed by S-(hydroxymethyl)glutathione dehydrogenase / alcohol dehydrogenase: LK459_05685, LK459_10235, LK459_12555, LK459_12630, LK459_12650, LK459_18870; alcohol dehydrogenase, propanol-preferring: adhP, LK459_10270, LK459_16845.
